Organism: Aegilops tauschii
Source: MapMan bin assignment (PLAZA 5.0)

Genes assigned to this bin (1):
- AET6Gv20988000

MapMan bin: Amino acid metabolism > degradation > branched-chain amino acid > acyl-CoA dehydrogenase oxidation > ETF electron transfer flavoprotein heterodimer > subunit beta
Identifier: 4.2.7.8.1.2
Parent bin: Amino acid metabolism > degradation > branched-chain amino acid > acyl-CoA dehydrogenase oxidation > ETF electron transfer flavoprotein heterodimer
